Organism: Beta vulgaris subsp. vulgaris
Source: MapMan bin assignment (MapMan store resource 534)

Genes assigned to this bin (1):
- bv6_131830_sjdh

MapMan bin: Solute transport > carrier-mediated transport > CPA superfamily > CPA-1 family > proton:lithium/sodium cation antiporter (SOS1)
Identifier: 24.2.8.1.2
Parent bin: Solute transport > carrier-mediated transport > CPA superfamily > CPA-1 family
